Basal transcription factors - Plasmodium malariae
KEGG pathway pmal03022
Organism: Plasmodium malariae (Eukaryotes > Protists > Alveolates > Apicomplexans)
Genes are placed on KEGG's reference pathway by orthology. The organism may not use every step.
Class: Genetic Information Processing > Transcription

[Genes]
* PMUG01_02013200: transcription initiation factor TFIIB, putative [K03124]
* TBP (PMUG01_06018700): TATA-box-binding protein, putative [K03120]
* PMUG01_14031600: general transcription factor IIH subunit 2, putative [K03142]
* TFB4 (PMUG01_11032300): RNA polymerase II transcription factor B subunit 4, putative [K03143]
* PMUG01_10048400: DNA repair helicase RAD25, putative [K10843; EC 5.6.2.4]
* XPD (PMUG01_07045900): TFIIH basal transcription factor complex helicase XPD subunit, putative [K10844; EC 5.6.2.3]
* PMUG01_12075100: RNA polymerase II transcription factor B subunit 5, putative [K10845]
* MRK (PMUG01_08030400): MO15-related protein kinase, putative [K02202; EC 2.7.11.22, 2.7.11.23]
* MAT1 (PMUG01_10032400): CDK-activating kinase assembly factor, putative [K10842]
* CYC1 (PMUG01_12053200): cyclin homologue, putative [K06634]

[Related pathways]
* RNA polymerase; Nucleotide excision repair
